Organism: Salvia bowleyana
Source: MapMan bin assignment (PLAZA 5.0)

Genes assigned to this bin (2):
- SalBow5G5467
- SalBow5G0086

MapMan bin: Protein homeostasis > autophagy > phagophore expansion > ATG12-ATG5-ATG16 conjugation system > regulatory factor (ATG5)
Identifier: 19.3.3.3.2
Parent bin: Protein homeostasis > autophagy > phagophore expansion > ATG12-ATG5-ATG16 conjugation system
